One subsystem of EMBL GEMs Kitasatospora azatica KCTC 9699, a genome-scale metabolic model of Kitasatospora azatica KCTC 9699: 11 reactions and 13 genes.
The model file names no subsystems; reactions are grouped by the subsystem or pathway that their identifiers have in BiGG, VMH, KEGG or MetaCyc, so a group may be only a fragment of its pathway.

1. Glycolaldehyde dehydrogenase, EC 1.2.1.21
   Glycolaldehyde + H2O + Nicotinamide adenine dinucleotide → Glycolate + 2 H+ + Nicotinamide adenine dinucleotide - reduced  (cytosol)
   Genes: WP_035839437.1 or WP_035844985.1 or WP_035848385.1 or WP_035850341.1

2. 2-amino-4-hydroxy-6-hydroxymethyldihydropteridine diphosphokinase
   ATP + 2 Amino 4 hydroxy 6 hydroxymethyl 7 8 dihydropteridine → AMP + H+ + 2 Amino 4 hydroxy 6 hydroxymethyl 7 8 dihydropteridine diphosphate  (cytosol)
   Genes: WP_035846406.1

3. Dihydropteroate synthase, EC 2.5.1.15
   4-Aminobenzoate + 2 Amino 4 hydroxy 6 hydroxymethyl 7 8 dihydropteridine diphosphate → Dihydropteroate + Diphosphate  (cytosol)
   Genes: WP_035846406.1 or WP_051971086.1 or WP_051971122.1

4. Methylenetetrahydrofolate dehydrogenase (NADP), EC 1.5.1.5
   5,10-Methylenetetrahydrofolate + Nicotinamide adenine dinucleotide phosphate ⇌ 5,10-Methenyltetrahydrofolate + Nicotinamide adenine dinucleotide phosphate - reduced  (cytosol)
   Genes: WP_035847241.1 or WP_035848309.1

5. Methenyltetrahydrofolate cyclohydrolase, EC 3.5.4.9
   H2O + 5,10-Methenyltetrahydrofolate ⇌ 10-Formyltetrahydrofolate + H+  (cytosol)
   Genes: WP_035847241.1 or WP_035847242.1 or WP_035848309.1

6. Formyltetrahydrofolate deformylase, EC 3.5.1.10
   10-Formyltetrahydrofolate + H2O → Formate + H+ + 5,6,7,8-Tetrahydrofolate  (cytosol)
   Genes: WP_035846516.1

7. Formate-tetrahydrofolate ligase, EC 6.3.4.3
   ATP + Formate + 5,6,7,8-Tetrahydrofolate → 10-Formyltetrahydrofolate + ADP + Phosphate  (cytosol)
   Genes: WP_035847241.1

8. Methylenetetrahydrofolate dehydrogenase  NAD, EC 1.5.1.15
   5,10-Methylenetetrahydrofolate + Nicotinamide adenine dinucleotide → 5,10-Methenyltetrahydrofolate + Nicotinamide adenine dinucleotide - reduced  (cytosol)
   Genes: WP_035847241.1 or WP_035848309.1

9. 5,10-methylenetetrahydrofolate reductase (NADH), EC 1.5.1.20
   2 H+ + 5,10-Methylenetetrahydrofolate + Nicotinamide adenine dinucleotide - reduced → 5-Methyltetrahydrofolate + Nicotinamide adenine dinucleotide  (cytosol)
   Genes: WP_035850198.1 or WP_083976165.1

10. 5,10-methylenetetrahydrofolate reductase (NADH), EC 1.5.1.20
   H+ + 5,10-Methylenetetrahydrofolate + Nicotinamide adenine dinucleotide - reduced → 5-Methyltetrahydrofolate + Nicotinamide adenine dinucleotide  (cytosol)
   Genes: WP_035850198.1

11. 5 10 methylenetetrahydrofolatereductase  NADPH, EC 1.5.1.20
   2 H+ + 5,10-Methylenetetrahydrofolate + Nicotinamide adenine dinucleotide phosphate - reduced → 5-Methyltetrahydrofolate + Nicotinamide adenine dinucleotide phosphate  (cytosol)
   Genes: WP_035850198.1 or WP_083976165.1

Subsystem: Folate Metabolism